L-lysine biosynthesis via DAP pathway in Mediterraneibacter butyricigenes

Class: Amino-acid biosynthesis. Proteins placed by automatic annotation (unreviewed entries).

Sub-pathway: (S)-tetrahydrodipicolinate from L-aspartate
Step 1 of 4: aspartate kinase (EC 2.7.2.4). Genes: KGMB01110_00760 (A0A391NYQ7)
  L-aspartate + ATP = 4-phospho-L-aspartate + ADP [RHEA:23776]
Step 3 of 4: 4-hydroxy-tetrahydrodipicolinate synthase (EC 4.3.3.7). Genes: dapA2 (KGMB01110_05660, A0A391NZU5)
  L-aspartate 4-semialdehyde + pyruvate = (2S,4S)-4-hydroxy-2,3,4,5-tetrahydrodipicolinate + H2O + H(+) [RHEA:34171]
Step 4 of 4: 4-hydroxy-tetrahydrodipicolinate reductase (EC 1.17.1.8). Genes: dapB (KGMB01110_05650, A0A391P8V6)
  (S)-2,3,4,5-tetrahydrodipicolinate + NADP(+) + H2O = (2S,4S)-4-hydroxy-2,3,4,5-tetrahydrodipicolinate + NADPH + H(+) [RHEA:35331]
  (S)-2,3,4,5-tetrahydrodipicolinate + NAD(+) + H2O = (2S,4S)-4-hydroxy-2,3,4,5-tetrahydrodipicolinate + NADH + H(+) [RHEA:35323]

Sub-pathway: DL-2,6-diaminopimelate from (S)-tetrahydrodipicolinate
Step 1 of 1: diaminopimelate dehydrogenase (EC 1.4.1.16). Genes: KGMB01110_07570 (A0A391NYS5)
  meso-2,6-diaminopimelate + NADP(+) + H2O = (S)-2-amino-6-oxoheptanedioate + NH4(+) + NADPH + H(+) [RHEA:13561]

Sub-pathway: LL-2,6-diaminopimelate from (S)-tetrahydrodipicolinate (aminotransferase route)
Step 1 of 1: LL-diaminopimelate aminotransferase (EC 2.6.1.83). Genes: dapL (KGMB01110_03140, A0A391P543)
  (2S,6S)-2,6-diaminopimelate + 2-oxoglutarate = (S)-2,3,4,5-tetrahydrodipicolinate + L-glutamate + H2O + H(+) [RHEA:23988]

Sub-pathway: DL-2,6-diaminopimelate from LL-2,6-diaminopimelate
Step 1 of 1: diaminopimelate epimerase (EC 5.1.1.7). Genes: dapF_2 (KGMB01110_23410, A0A391P2Y3), dapF_1 (KGMB01110_08380, A0A391PIK8)
  (2S,6S)-2,6-diaminopimelate = meso-2,6-diaminopimelate [RHEA:15393]
